Organism: Kaistella haifensis DSM 19056. Proteins placed by automatic annotation (unreviewed entries).

Other members. Genes: AP75_02910 (A0A246BBL6)

Pathway: dimethylallyl diphosphate biosynthesis (isoprenoid biosynthesis) in Kaistella haifensis DSM 19056.
